A KEGG organism pathway
Organism: Acidianus brierleyi (Prokaryotes > Archaea > Thermoproteota > Acidianus)
Derived from the reference map by orthology, which does not show that the pathway is active here.
Only part of this genome's gene assignments is listed here.

## Reactions
Palmitoyl-CoA => trans-Hexadec-2-enoyl-CoA. Palmitoyl-CoA + FAD <=> trans-Hexadec-2-enoyl-CoA + FADH2 (R01279, EC 1.3.8.7). Catalysed by acyl-CoA dehydrogenase: DFR85_15720.
trans-Hexadec-2-enoyl-CoA <=> (S)-3-Hydroxyhexadecanoyl-CoA. (S)-3-Hydroxyhexadecanoyl-CoA <=> trans-Hexadec-2-enoyl-CoA + H2O (R04738, EC 4.2.1.17). Catalysed by enoyl-CoA hydratase: DFR85_15385.
Tetradecanoyl-CoA => trans-Tetradec-2-enoyl-CoA. Tetradecanoyl-CoA + FAD <=> trans-Tetradec-2-enoyl-CoA + FADH2 (R03990, EC 1.3.8.7). Catalysed by acyl-CoA dehydrogenase: DFR85_15720.
trans-Tetradec-2-enoyl-CoA <=> (S)-3-Hydroxytetradecanoyl-CoA. (S)-3-Hydroxytetradecanoyl-CoA <=> trans-Tetradec-2-enoyl-CoA + H2O (R04740, EC 4.2.1.17). Catalysed by enoyl-CoA hydratase: DFR85_15385.
Lauroyl-CoA => 2-trans-Dodecenoyl-CoA. Lauroyl-CoA + FAD <=> 2-trans-Dodecenoyl-CoA + FADH2 (R03857, EC 1.3.8.7). Catalysed by acyl-CoA dehydrogenase: DFR85_15720.
2-trans-Dodecenoyl-CoA <=> (S)-3-Hydroxydodecanoyl-CoA. (S)-3-Hydroxydodecanoyl-CoA <=> 2-trans-Dodecenoyl-CoA + H2O (R04170, EC 4.2.1.17). Catalysed by enoyl-CoA hydratase: DFR85_15385.
Decanoyl-CoA => trans-Dec-2-enoyl-CoA. Decanoyl-CoA + FAD <=> trans-Dec-2-enoyl-CoA + FADH2 (R04754, EC 1.3.8.7). Catalysed by acyl-CoA dehydrogenase: DFR85_15720.
trans-Dec-2-enoyl-CoA <=> (S)-Hydroxydecanoyl-CoA. (S)-Hydroxydecanoyl-CoA <=> trans-Dec-2-enoyl-CoA + H2O (R04744, EC 4.2.1.17). Catalysed by enoyl-CoA hydratase: DFR85_15385.
Octanoyl-CoA => trans-Oct-2-enoyl-CoA. Octanoyl-CoA + FAD <=> trans-Oct-2-enoyl-CoA + FADH2 (R03777, EC 1.3.8.7). Catalysed by acyl-CoA dehydrogenase: DFR85_15720.
trans-Oct-2-enoyl-CoA <=> (S)-3-Hydroxyoctanoyl-CoA. (S)-3-Hydroxyoctanoyl-CoA <=> trans-Oct-2-enoyl-CoA + H2O (R04746, EC 4.2.1.17). Catalysed by enoyl-CoA hydratase: DFR85_15385.
Hexanoyl-CoA => trans-Hex-2-enoyl-CoA. Hexanoyl-CoA + FAD <=> trans-Hex-2-enoyl-CoA + FADH2 (R04751, EC 1.3.8.7). Catalysed by acyl-CoA dehydrogenase: DFR85_15720.
trans-Hex-2-enoyl-CoA <=> (S)-Hydroxyhexanoyl-CoA. (S)-Hydroxyhexanoyl-CoA <=> trans-Hex-2-enoyl-CoA + H2O (R04749, EC 4.2.1.17). Catalysed by enoyl-CoA hydratase: DFR85_15385.
3-Oxohexanoyl-CoA <=> Butanoyl-CoA + Acetyl-CoA. Acetyl-CoA + Butanoyl-CoA <=> CoA + 3-Oxohexanoyl-CoA (R01177, EC 2.3.1.9). Catalysed by acetyl-CoA C-acetyltransferase: DFR85_00610, DFR85_10215, DFR85_13830, DFR85_13835, DFR85_14625, DFR85_15335, DFR85_15390.
Butanoyl-CoA => Crotonoyl-CoA. Butanoyl-CoA + FAD <=> FADH2 + Crotonoyl-CoA (R01175, EC 1.3.8.7). Catalysed by acyl-CoA dehydrogenase: DFR85_15720.
Crotonoyl-CoA <=> (S)-3-Hydroxybutanoyl-CoA. (S)-3-Hydroxybutanoyl-CoA <=> Crotonoyl-CoA + H2O (R03026, EC 4.2.1.17). Catalysed by enoyl-CoA hydratase: DFR85_15385.
Acetoacetyl-CoA <=> Acetyl-CoA. 2 Acetyl-CoA <=> CoA + Acetoacetyl-CoA (R00238, EC 2.3.1.9). Catalysed by acetyl-CoA C-acetyltransferase: DFR85_00610, DFR85_10215, DFR85_13830, DFR85_13835, DFR85_14625, DFR85_15335, DFR85_15390.
Hexadecanoic acid <=> Palmitoyl-CoA. ATP + Hexadecanoic acid + CoA <=> AMP + Palmitoyl-CoA + Diphosphate (R01280, EC 6.2.1.3). Catalysed by long-chain-fatty-acid---CoA ligase: DFR85_10040, DFR85_14995.

The pathway described above: Fatty acid degradation - Acidianus brierleyi
KEGG pathway abri00071
Class: Metabolism > Lipid metabolism

## Modules complete in this genome
beta-Oxidation, acyl-CoA synthesis (M00086)
